# Sodalis sp. RH20

Carbohydrate-active enzymes of this genome, by CAZy family (locus or protein name [GenBank protein]).
Taxonomy ID: 3394335
Lineage: cellular organisms; Bacteria; Pseudomonadati; Pseudomonadota; Gammaproteobacteria; Enterobacterales; Bruguierivoracaceae; Sodalis; unclassified Sodalis (in: enterobacteria)
Glycoside Hydrolases (GH) in 57 proteins; GlycosylTransferases (GT) in 52 proteins; Polysaccharide Lyases (PL) in 1 proteins; Carbohydrate Esterases (CE) in 4 proteins; Auxiliary Activitys (AA) in 5 proteins; Carbohydrate-Binding Modules (CBM) in 15 proteins

GH1
  ACL2XM_21850 [XNW02841.1]
  ACL2XM_05530 [XNW04824.1]
  ACL2XM_26840 [XNW03738.1]
  ACL2XM_26105 [XNW03602.1]
  ACL2XM_07215 [XNW05113.1]
  ACL2XM_13455 [XNW06257.1]
GH1+GT4
  ACL2XM_16015 [XNW01799.1]
GH2
  ACL2XM_01505 [XNW04100.1]
GH3
  ACL2XM_13265 (NagZ) [XNW06222.1]
  ACL2XM_14335 (BglX) [XNW01494.1]
GH5
  ACL2XM_05875 (fragment) [XNW04884.1]
GH8
  ACL2XM_22610 [XNW02982.1]
GH13
  ACL2XM_23820 [XNW06591.1]
  ACL2XM_09310 (TreY) [XNW05496.1]
  ACL2XM_12655 (AmyA) [XNW06107.1]
  ACL2XM_19900 [XNW02495.1]
  ACL2XM_19190 [XNW02360.1]
GH15
  ACL2XM_18680 [XNW02271.1]
  ACL2XM_19665 [XNW02451.1]
GH19
  ACL2XM_02320 [XNW04242.1]
GH23
  ACL2XM_17320 (SltY) [XNW06512.1]
  ACL2XM_01355 (MltF) [XNW04072.1]
  ACL2XM_18245 (IagB) [XNW02193.1]
  ACL2XM_25955 [XNW03572.1]
  ACL2XM_26240 (MltC) [XNW03625.1]
GH23+CBM50+CBM50
  ACL2XM_16180 (MltD) [XNW01829.1]
GH31
  ACL2XM_07615 [XNW05187.1]
  ACL2XM_19185 [XNW02359.1]
GH37
  ACL2XM_07385 (TreA) [XNW05143.1]
  ACL2XM_00435 (TreA) [XNW03900.1]
GH42
  ACL2XM_12325 [XNW06046.1]
GH43
  ACL2XM_16855 [XNW01938.1]
GH43+CBM91
  ACL2XM_02510 [XNW04272.1]
  ACL2XM_12110 [XNW06003.1]
GH73
  ACL2XM_11075 (FlgJ) [XNW05819.1]
GH77
  ACL2XM_19095 (MalQ) [XNW02344.1]
  ACL2XM_23750 (MalQ) [XNW03179.1]
GH88
  ACL2XM_12150 [XNW06011.1]
GH102
  ACL2XM_26985 (MltA) [XNW03765.1]
GH103
  ACL2XM_10400 [XNW05694.1]
  ACL2XM_12735 (MltB) [XNW06121.1]
GH105
  ACL2XM_18535 [XNW02242.1]
GH108
  ACL2XM_03320 [XNW04426.1]
GH127
  ACL2XM_01040 [XNW04018.1]
GH176
  ACL2XM_08045 [XNW05269.1]
GH186
  ACL2XM_13445 [XNW06255.1]
  ACL2XM_18610 [XNW02257.1]
GHnc
  ACL2XM_03880 [XNW04530.1]
  ACL2XM_24135 [XNW03248.1]
  ACL2XM_06495 [XNW04993.1]
  ACL2XM_11430 [XNW05882.1]
GT1
  ACL2XM_06990 [XNW05075.1]
GT2
  ACL2XM_08765 [XNW05397.1]
  ACL2XM_03860 [XNW04526.1]
  ACL2XM_21030 [XNW02698.1]
  ACL2XM_25875 (ArnC) [XNW03557.1]
  ACL2XM_21900 [XNW02851.1]
  ACL2XM_21010 [XNW02695.1]
  ACL2XM_04100 [XNW04569.1]
  ACL2XM_07730 [XNW05207.1]
  ACL2XM_23450 (BcsA) [XNW03126.1]
  ACL2XM_21800 [XNW02831.1]
  ACL2XM_21890 [XNW02849.1]
  ACL2XM_22630 (BcsA) [XNW02986.1]
  ACL2XM_13440 (MdoH) [XNW06254.1]
GT4
  ACL2XM_20970 [XNW06545.1]
  ACL2XM_08050 [XNW05270.1]
  ACL2XM_21020 [XNW06546.1]
  ACL2XM_03870 [XNW04528.1]
  ACL2XM_03865 [XNW04527.1]
  ACL2XM_07725 [XNW05206.1]
  ACL2XM_04005 [XNW04553.1]
  ACL2XM_21885 [XNW02848.1]
  ACL2XM_04000 [XNW04552.1]
GT4+GT4
  ACL2XM_03995 (fragment) [XNW04551.1]
GT5
  ACL2XM_23715 (GlgA) [XNW03173.1]
GT8
  ACL2XM_12895 [XNW06151.1]
  ACL2XM_21000 [XNW02693.1]
GT9
  ACL2XM_20990 (RfaC) [XNW02691.1]
  ACL2XM_18780 [XNW02288.1]
  ACL2XM_21015 (RfaQ) [XNW02696.1]
  ACL2XM_20985 (RfaF) [XNW02690.1]
GT19
  ACL2XM_27165 (LpxB) [XNW03799.1]
GT20
  ACL2XM_11210 (OtsA) [XNW05841.1]
GT26
  ACL2XM_23345 (WecG) [XNW03112.1]
GT28
  ACL2XM_16955 (MurG) [XNW01956.1]
GT30
  ACL2XM_21025 (WaaA) [XNW02697.1]
GT35
  ACL2XM_23745 (MalP) [XNW03178.1]
  ACL2XM_23720 (GlgP) [XNW03174.1]
GT51
  ACL2XM_25265 (MtgA) [XNW03448.1]
  ACL2XM_04790 (PbpC) [XNW04696.1]
  ACL2XM_16710 (MrcB) [XNW01915.1]
  ACL2XM_23885 (MrcA) [XNW03204.1]
GT56
  ACL2XM_23335 [XNW03110.1]
GT81
  ACL2XM_11245 [XNW05848.1]
GT83
  ACL2XM_25890 (ArnT) [XNW03559.1]
GT84+GH189+GH94
  ACL2XM_10860 [XNW05780.1]
GT119
  ACL2XM_16960 (FtsW) [XNW01957.1]
  ACL2XM_15090 (MrdB) [XNW01627.1]
GT120
  ACL2XM_23340 (WzyE) [XNW03111.1]
GT121
  ACL2XM_21005 [XNW02694.1]
GTnc
  ACL2XM_09925 [XNW05609.1]
PL5
  ACL2XM_03460 [XNW04450.1]
CE4
  ACL2XM_16145 (PuuE) [XNW01824.1]
CE9
  ACL2XM_00495 [XNW03912.1]
  ACL2XM_14940 (NagA) [XNW01604.1]
CE11
  ACL2XM_16930 (LpxC) [XNW01951.1]
AA10
  ACL2XM_16570 [XNW01890.1]
  ACL2XM_16575 [XNW01891.1]
  ACL2XM_16565 [XNW01889.1]
  ACL2XM_16555 [XNW01887.1]
  ACL2XM_16560 [XNW01888.1]
CBM12
  ACL2XM_09170 [XNW05470.1]
  ACL2XM_09165 [XNW05469.1]
  ACL2XM_09145 [XNW05466.1]
  ACL2XM_09160 [XNW05468.1]
CBM48+GH13
  ACL2XM_09315 (TreZ) [XNW05497.1]
  ACL2XM_00195 (GlgX) [XNW03854.1]
  ACL2XM_23700 (GlgB) [XNW03170.1]
  ACL2XM_23705 (GlgX) [XNW03171.1]
CBM50
  ACL2XM_10750 (MepM) [XNW05759.1]
  ACL2XM_10990 (LysM) [XNW05803.1]
  ACL2XM_16430 (NlpD) [XNW06493.1]
CBM50+CBM50
  ACL2XM_17780 (AmiB) [XNW02108.1]